Redox homeostasis > glutathione-based redox regulation > glutathione degradation > deaminated-glutathione amidase
Oryza sativa Japonica Group, MapMan bin assignment (MapMan store resource 541)

Identifier: 10.3.2.3
Parent bin: Redox homeostasis > glutathione-based redox regulation > glutathione degradation

Genes assigned to this bin (1):
- LOC4352282 (deaminated glutathione amidase, chloroplastic/cytosolic)
